Pathway: Mycolic acid biosynthesis - Methylocystis bryophila
KEGG pathway mbry00074
Organism: Methylocystis bryophila (Prokaryotes > Bacteria > Alphaproteobacteria > Methylocystis)
Derived from the reference map by orthology, which does not show that the pathway is active here.
Class: Metabolism > Lipid metabolism

Reactions:
* Malonyl-CoA + Acyl-carrier protein => Malonyl-[acyl-carrier protein]. Malonyl-CoA + Acyl-carrier protein <=> CoA + Malonyl-[acyl-carrier protein] (R01626, EC 2.3.1.39). Catalysed by [acyl-carrier-protein] S-malonyltransferase: B1812_08685.
* Apo-[acyl-carrier protein] => Acyl-carrier protein. CoA + Apo-[acyl-carrier protein] <=> Adenosine 3',5'-bisphosphate + Acyl-carrier protein (R01625, EC 2.7.8.7). Catalysed by holo-[acyl-carrier protein] synthase: B1812_00415.

Other genes on the map:
* B1812_09695: phosphopantetheine-binding protein [K02078]
* B1812_14815: acyl carrier protein [K02078]
